One subsystem of EMBL GEMs Gulosibacter molinativorax DSM 13485, a genome-scale metabolic model of Gulosibacter molinativorax DSM 13485: 4 reactions and 5 genes.
The model file names no subsystems; reactions are grouped by the subsystem or pathway that their identifiers have in BiGG, VMH, KEGG or MetaCyc, so a group may be only a fragment of its pathway.

- H2O + (R)-S-Lactoylglutathione => Reduced glutathione + H+ + D-Lactate in the cytosol. Hydroxyacylglutathione hydrolase (EC 3.1.2.6), encoded by WP_026936190.1.
- H+ + D-Lactaldehyde + NADH <=> (R)-Propane-1,2-diol + NAD+ in the cytosol. Lacaldehyde reductase (R-propane-1,2-diol forming) (EC 1.1.1.77), no gene assigned.
- Dihydroxyacetone phosphate => Methylglyoxal + Phosphate in the cytosol. Methylglyoxal synthase (EC 4.2.3.3), encoded by WP_026936587.1 (can also be spontaneous).
- H+ + Methylglyoxal + NADPH => Acetol + NADP+ in the cytosol. Aldose reductase (methylglyoxal) (EC 1.1.1.-), encoded by WP_026936763.1 or WP_026937327.1 or WP_084147259.1.

Subsystem: Methylglyoxal Metabolism